Organism: Digitaria exilis
Source: MapMan bin assignment (PLAZA 5.0)

Genes assigned to this bin (2):
- Dexi9A01G0044040
- Dexi9B01G0043310

MapMan bin: Cellular respiration > oxidative phosphorylation > cytochrome c oxidase complex > accessory assembly components > component SURF1
Identifier: 2.4.5.2.8
Parent bin: Cellular respiration > oxidative phosphorylation > cytochrome c oxidase complex > accessory assembly components
